Organism: Manihot esculenta
Source: MapMan bin assignment (MapMan store resource 540)

Genes assigned to this bin (2):
- LOC110609348 (uncharacterized LOC110609348)
- LOC110606871 (uncharacterized LOC110606871)

MapMan bin: Nucleotide metabolism > deoxynucleotides > salvage pathway > multisubstrate deoxyribonucleoside kinase (TK2)
Identifier: 6.3.2.2
Parent bin: Nucleotide metabolism > deoxynucleotides > salvage pathway
